Staphylococcus sp. HL28

Carbohydrate-active enzymes of this genome, by CAZy family (locus or protein name [GenBank protein]).
Taxonomy ID: 2897335
Lineage: cellular organisms; Bacteria; Bacillati; Bacillota; Bacilli; Caryophanales; Staphylococcaceae; Staphylococcus; unclassified Staphylococcus
Glycoside Hydrolases (GH) in 15 proteins; GlycosylTransferases (GT) in 24 proteins; Carbohydrate Esterases (CE) in 1 proteins; Carbohydrate-Binding Modules (CBM) in 4 proteins

GH1 (2): LPC11_03605 (LacG) [UGB06864.1]; LPC11_01455 [UGB06456.1]
GH13 (2): LPC11_11545 (TreC) [UGB06032.1]; LPC11_06515 [UGB05094.1]
GH25 (1): LPC11_11940 [UGB06107.1]
GH32 (2): LPC11_04355 [UGB06998.1]; LPC11_00185 [UGB06213.1]
GH73 (5): LPC11_05255 [UGB07131.1]; LPC11_03080 [UGB06762.1]; LPC11_08195 [UGB05409.1]; LPC11_08930 [UGB05550.1]; LPC11_01195 [UGB06405.1]
GH170 (1): LPC11_03035 [UGB06753.1]
GHnc (2): LPC11_04090 [UGB06951.1]; LPC11_02410 [UGB06637.1]
GT2 (8): LPC11_02105 [UGB06579.1]; LPC11_02715 [UGB06692.1]; LPC11_02100 [UGB06578.1]; LPC11_12460 [UGB07391.1]; LPC11_12470 [UGB07393.1]; LPC11_12480 [UGB07395.1]; LPC11_10250 [UGB05802.1]; LPC11_10585 [UGB05867.1]
GT4 (7): LPC11_00800 [UGB07317.1]; LPC11_00655 (GtfA) [UGB06303.1]; LPC11_02735 [UGB06696.1]; LPC11_11600 [UGB06041.1]; LPC11_10960 [UGB05940.1]; LPC11_06720 (BshA) [UGB05134.1]; LPC11_11780 [UGB06076.1]
GT8 (1): LPC11_00650 (GtfB) [UGB06302.1]
GT26 (1): LPC11_10605 [UGB05871.1]
GT28 (2): LPC11_09060 [UGB05574.1]; LPC11_06895 [UGB05166.1]
GT51 (3): LPC11_04740 (SgtB) [UGB07073.1]; LPC11_05465 [UGB07172.1]; LPC11_06760 [UGB05142.1]
GT119 (2): LPC11_08620 [UGB05488.1]; LPC11_04145 [UGB06962.1]
CE9 (1): LPC11_10265 (NagA) [UGB07373.1]
CBM50 (2): LPC11_10010 [UGB05757.1]; LPC11_06620 (EbpS) [UGB05114.1]
CBM50+CBM50 (1): LPC11_10460 [UGB05842.1]
CBM50+CBM50+CBM50 (1): LPC11_11610 [UGB06043.1]